L-phenylalanine biosynthesis in Orbilia oligospora ATCC 24927

Class: Amino-acid biosynthesis. Proteins placed by automatic annotation (unreviewed entries).

Other members. Genes: AOL_s00215g545 (G1XT47)
